Glyoxylate and dicarboxylate metabolism - Spiroplasma monobiae
KEGG pathway smoo00630
Organism: Spiroplasma monobiae (Prokaryotes > Bacteria > Mycoplasmatota > Spiroplasma)
Derived from the reference map by orthology, which does not show that the pathway is active here.
Only part of this genome's gene assignments is listed here.
Class: Metabolism > Carbohydrate metabolism

Reactions
  Glycine => Ammonia. Glycine + Tetrahydrofolate + NAD+ <=> 5,10-Methylenetetrahydrofolate + Ammonia + CO2 + NADH + H+ (R01221, EC 1.4.1.27). Catalysed by dihydrolipoyl dehydrogenase: pdhD (SMONO_v1c01260).
